Organism: Rattus norvegicus (translated from human by orthology)

Regulation collected from pathway and interaction resources:
- A6KPY2 activates [this gene product] [HINT, HPRD, Lit-BM-17, SIGNOR; PMID 14701734, 27472814, 33961781, 9020169, 9271372, 11782478]
- F7F9I0 acts on [this gene product] [ACSN, InnateDB; PMID 11641274, 12042299, 12080085, 12215170, 24145445]
- A6K6T3 activates (majority of sources) or inhibits [this gene product] [HINT, HPRD, Lit-BM-17, SIGNOR; PMID 27472814, 9020169, 11782478]
- Csnk2a1 (Casein kinase II subunit alpha) inhibits (majority of sources) or activates [this gene product] [HPRD, HPRD-phos, PhosphoPoint, PhosphoSite, SIGNOR, Wang, iPTMnet, phosphoELM; PMID 16129408, 18669648, 34912030]
- Ep300 activates [this gene product] [HPRD, SPIKE, Wang; PMID 10999956, 12573436]
- A6I1N0 acts on [this gene product] [HPRD, HPRD-phos; PMID 12354770]
- A6JUS1 inhibits [this gene product] [HPRD, MPPI, Wang; PMID 10692439]
- Akt1 (RAC-alpha serine/threonine-protein kinase) activates [this gene product] [HINT, Wang; PMID 15833858]
- Apex1 (DNA repair nuclease/redox regulator APEX1) activates [this gene product] [SPIKE, Wang; PMID 10671489]
- Crebbp activates [this gene product] [SPIKE, Wang; PMID 12573436]
- R4GNK3 activates [this gene product] [SPIKE; PMID 19737086]
- Ube2i (SUMO-conjugating enzyme UBC9) acts on [this gene product] [HPRD, HPRD-phos; PMID 12354770]
- Signalling regulators without a cited paper, each inhibits [this gene product]: Asph [Wang]
- A6HB98 induces transcription of [this gene product] [ExTRI, TRRUST, DoRothEA confidence D; PMID 11238907, 14529614, 19255421, 23196670, 8631989]
- A6HC66 induces transcription of [this gene product] [ExTRI, TRRUST, DoRothEA confidence D; PMID 12239177, 20440072]
- A0A0G2JSI8 regulates transcription of [this gene product] [HTRIdb; PMID 20610535]
- A0A8I6AN49 represses transcription of [this gene product] [ExTRI, NTNU.Curated; PMID 19833882]
- E2f2 induces transcription of [this gene product] [ExTRI, NTNU.Curated; PMID 20573986]
- Foxp3 regulates transcription of [this gene product] [HTRIdb; PMID 20554955]
- Mlxipl represses transcription of [this gene product] [ExTRI, NTNU.Curated; PMID 19833882]
- Phb2 (Prohibitin-2) represses transcription of [this gene product] [TRRUST; PMID 21256954]
- Binding partners, no direction known: A0A8I6APA0 [HPRD, Lit-BM-17, Wang; PMID 10594042, 12024042]; Ahrr [HPRD, Lit-BM-17, SPIKE; PMID 9887096]; Aip [HINT, HPRD; PMID 11259606, 9111057]; [this gene product] [HINT, HPRD, MPPI; PMID 16181639, 16520375, 23240775, 25627682, 26226049, 8927054, 9704006, 11502749, 12354770]; Epas1 [BioGRID, DIP, HINT, HPRD, IntAct, KEGG, Lit-BM-17, MPPI, SPIKE, Wang; PMID 15192019, 19129502, 32461361, 19196990, 23434853, 11018023, 14668441, 16181639, 19845609, 19950993, 23363003, 23796364, 25627682, 26160453, 26226049, 27595393, 27635045, 37403966, 9079689, 9113979, 9576906, 9704006, 23275444]; Esr1 [HINT, HPRD; PMID 15837795, 9611253]; F7F6U3 [HPRD, SPIKE; PMID 8794892]; Hif3a [HINT, InnateDB; PMID 16126907, 26160453]; Ncoa2 [HPRD, Lit-BM-17, SPIKE; PMID 12024042]; Ncor2 [HPRD, SPIKE; PMID 10395741, 17145710]; Npas4 [HINT, HPRD, SPIKE; PMID 14701734, 27472814]; Smad9 [HPRD, SPIKE; PMID 15231748]; Sp1 [SPIKE, Wang; PMID 10471301]; Trip11 [BioGRID, HINT, HPRD; PMID 23240775, 15485806, 19324882, 21512126]

Target: Arnt
Identifier: F1LMF9